A KEGG organism pathway
Organism: Natrinema versiforme (Prokaryotes > Archaea > Methanobacteriota > Natrinema)
The steps and any description are KEGG's general ones. This genome's genes are matched to them by orthology.

## Reaction sequence 1 (genes listed for only part of it)
(1) D-Glucose 1-phosphate => dTDP-glucose. dTTP + D-Glucose 1-phosphate <=> Diphosphate + dTDP-glucose (R02328, EC 2.7.7.24). Catalysed by glucose-1-phosphate thymidylyltransferase: FEJ81_05165, FEJ81_06060, FEJ81_06370, FEJ81_15655; UDP-N-acetylglucosamine diphosphorylase / glucose-1-phosphate thymidylyltransferase / UDP-N-acetylgalactosamine diphosphorylase / glucosamine-1-phosphate N-acetyltransferase / galactosamine-1-phosphate N-acetyltransferase: FEJ81_06885, FEJ81_13465.
(2) dTDP-glucose => dTDP-4-oxo-6-deoxy-D-glucose. dTDP-glucose <=> dTDP-4-oxo-6-deoxy-D-glucose + H2O (R06513, EC 4.2.1.46). Catalysed by dTDP-glucose 4,6-dehydratase: FEJ81_21650.
(3) dTDP-4-oxo-6-deoxy-D-glucose => dTDP-4-dehydro-beta-L-rhamnose. Reaction R06514. No gene is listed for this step.
(4) dTDP-4-dehydro-beta-L-rhamnose => dTDP-L-rhamnose. Reaction R02777. No gene is listed for this step.

This pathway is Polyketide sugar unit biosynthesis - Natrinema versiforme.
KEGG pathway nvr00523
Class: Metabolism > Metabolism of terpenoids and polyketides
